Arginine and proline metabolism in Ilumatobacter coccineus YM16 304
Subsystem of EMBL GEMs Ilumatobacter coccineus YM16 304, a genome-scale metabolic model of Ilumatobacter coccineus YM16 304. It holds 26 reactions and 25 genes.
The model file names no subsystems; reactions are grouped by the subsystem or pathway that their identifiers have in BiGG, VMH, KEGG or MetaCyc, so a group may be only a fragment of its pathway.

1. Acetylornithine deacetylase (ACODA), EC 3.5.1.16
   N2-Acetyl-L-ornithine + H2O => Acetate + Ornithine  (cytosol)
   Genes: WP_015440764.1

2. Ornithine carbamoyltransferase (OCBT), EC 2.1.3.3
   Carbamoyl phosphate + Ornithine <=> L-Citrulline + H+ + Phosphate  (cytosol)
   Genes: WP_015441643.1

3. Argininosuccinate synthase (ARGSS), EC 6.3.4.5
   L-Aspartate + ATP + L-Citrulline => AMP + N(omega)-(L-Arginino)succinate + H+ + Diphosphate  (cytosol)
   Genes: WP_015442644.1

4. Argininosuccinate lyase (ARGSL), EC 4.3.2.1
   N(omega)-(L-Arginino)succinate <=> L-Arginine + Fumarate  (cytosol)
   Genes: WP_015441645.1 or WP_015442644.1

5. Arginine decarboxylase (ARGDC), EC 4.1.1.19
   L-Arginine + H+ => Agmatine + CO2  (cytosol)
   Genes: WP_015442125.1

6. Agmatinase (AGMT), EC 3.5.3.11
   Agmatine + H2O => Putrescine + Urea  (cytosol)
   Genes: WP_015442122.1

7. Putrescine Transaminase (PTRCTA), EC 2.6.1.82
   2-Oxoglutarate + Putrescine => 4-Aminobutanal + L-Glutamate  (cytosol)
   Genes: WP_015439764.1

8. Aminobutyraldehyde dehydrogenase (ABUTD), EC 1.2.1.3
   4-Aminobutanal + H2O + NAD+ => 4-Aminobutanoate + 2 H+ + NADH  (cytosol)
   Genes: WP_015442720.1

9. 4-aminobutyrate transaminase (ABTA), EC 2.6.1.19
   4-Aminobutanoate + 2-Oxoglutarate => L-Glutamate + Succinic semialdehyde  (cytosol)
   Genes: WP_015439764.1 or WP_015441642.1 or WP_015443340.1

10. N-acetylglutamate synthase (ACGS), EC 2.3.1.1
   Acetyl-CoA + L-Glutamate => N-Acetyl-L-glutamate + CoA + H+  (cytosol)
   Genes: WP_015442534.1

11. Acetylglutamate kinase (ACGK), EC 2.7.2.8
   N-Acetyl-L-glutamate + ATP => N-Acetyl-L-glutamyl 5-phosphate + ADP  (cytosol)
   Genes: WP_015441641.1

12. N-acetyl-g-glutamyl-phosphate reductase (AGPR), EC 1.2.1.38
   N-Acetyl-L-glutamate 5-semialdehyde + NADP+ + Phosphate <=> N-Acetyl-L-glutamyl 5-phosphate + H+ + NADPH  (cytosol)
   Genes: WP_015441640.1

13. Acetylornithine transaminase (ACOTA), EC 2.6.1.11
   N2-Acetyl-L-ornithine + 2-Oxoglutarate <=> N-Acetyl-L-glutamate 5-semialdehyde + L-Glutamate  (cytosol)
   Genes: WP_015441642.1

14. Glutamate 5-kinase (GLU5K), EC 2.7.2.11
   ATP + L-Glutamate => ADP + L-Glutamate 5-phosphate  (cytosol)
   Genes: WP_015441905.1

15. Glutamate-5-semialdehyde dehydrogenase (G5SD), EC 1.2.1.41
   L-Glutamate 5-phosphate + H+ + NADPH => L-Glutamate 5-semialdehyde + NADP+ + Phosphate  (cytosol)
   Genes: WP_015442012.1

16. L-glutamate 5-semialdehyde dehydratase (spontaneous) (G5SADs)
   L-Glutamate 5-semialdehyde => 1-Pyrroline-5-carboxylate + H+ + H2O  (cytosol)
   Genes: none (spontaneous)

17. 1-pyrroline-5-carboxylate dehydrogenase (P5CD), EC 1.5.1.12
   1-Pyrroline-5-carboxylate + 2 H2O + NAD+ => L-Glutamate + H+ + NADH  (cytosol)
   Genes: WP_015439735.1

18. Pyrroline-5-carboxylate reductase (P5CR), EC 1.5.1.2
   1-Pyrroline-5-carboxylate + 2 H+ + NADPH => NADP+ + L-Proline  (cytosol)
   Genes: WP_015443349.1

19. Proline dehydrogenase (PROD2), EC 1.5.99.8
   FAD + L-Proline => 1-Pyrroline-5-carboxylate + FADH2 + H+  (cytosol)
   Genes: WP_015439735.1

20. Glutamate 5 semialdehyde dehydrogenase (G5SD2), EC 1.2.1.41
   L-Glutamate 5-phosphate + H+ + NADH => L-Glutamate 5-semialdehyde + NAD+ + Phosphate  (cytosol)
   Genes: WP_015442012.1

21. Succinate-semialdehyde dehydrogenase (NAD) (SSALx), EC 1.2.1.24
   H2O + NAD+ + Succinic semialdehyde => 2 H+ + NADH + Succinate  (cytosol)
   Genes: WP_015443158.1

22. Succinate-semialdehyde dehydrogenase (NADP) (SSALy), EC 1.2.1.79
   H2O + NADP+ + Succinic semialdehyde => 2 H+ + NADPH + Succinate  (cytosol)
   Genes: WP_015442121.1 or WP_015442625.1 or WP_015443158.1

23. Ornithine cyclodeaminase (ORNCD), EC 4.3.1.12
   Ornithine => Ammonium + L-Proline  (cytosol)
   Genes: WP_015439733.1 or WP_015441444.1

24. Ornithine transaminase (ORNTA), EC 2.6.1.13
   2-Oxoglutarate + Ornithine => L-Glutamate + L-Glutamate 5-semialdehyde  (cytosol)
   Genes: WP_015441642.1

25. Aminopeptidase (pro-gly) (AMPTASEPG)
   H2O + L-Prolinylglycine => Glycine + L-Proline  (cytosol)
   Genes: WP_015442473.1

26. Carbamoyl-phosphate synthase (glutamine-hydrolysing) (CBPS), EC 6.3.5.5
   2 ATP + L-Glutamine + H2O + Bicarbonate => 2 ADP + Carbamoyl phosphate + L-Glutamate + 2 H+ + Phosphate  (cytosol)
   Genes: WP_015441606.1 or WP_015441607.1 or (WP_015441606.1 and WP_015441607.1)